Organism: Allomeiothermus silvanus DSM 9946, genome GCF_000092125.1 (Deinococcota); 10 of 11 orthologous groups of one pathway present.

- IlvA, Threonine deaminase (COG1171; EC 4.3.1.19): MESIL_RS00350 (WP_013156624.1, 410 aa), MESIL_RS11820 (WP_013158755.1, 304 aa)
  L-threonine = 2-oxobutanoate + NH4(+)
- IlvB, Acetolactate synthase large subunit (COG0028; EC 2.2.1.6): MESIL_RS10790 (WP_013158565.1, 562 aa)
  2 pyruvate + H(+) = (2S)-2-acetolactate + CO2
- IlvH, Acetolactate synthase small subunit (COG0440; EC 2.2.1.6): MESIL_RS10785 (WP_013158564.1, 170 aa)
  2 pyruvate + H(+) = (2S)-2-acetolactate + CO2
- IlvC, Ketol-acid reductoisomerase (COG0059; EC 1.1.1.86): MESIL_RS10775 (WP_013158562.1, 340 aa)
  (1) (2R)-2,3-dihydroxy-3-methylbutanoate + NADP(+) = (2S)-2-acetolactate + NADPH + H(+). (2) (2R,3R)-2,3-dihydroxy-3-methylpentanoate + NADP(+) = (S)-2-ethyl-2-hydroxy-3-oxobutanoate + NADPH + H(+)
- IlvD, Dihydroxyacid dehydratase (COG0129; EC 4.2.1.9): MESIL_RS08040 (WP_013158050.1, 554 aa)
  (2R)-2,3-dihydroxy-3-methylbutanoate = 3-methyl-2-oxobutanoate + H2O
- LeuA, Isopropylmalate synthase (COG0119; EC 2.3.3.13): MESIL_RS02270 (WP_013156991.1, 413 aa), MESIL_RS10765 (WP_013158560.1, 528 aa), MESIL_RS10770 (WP_013158561.1, 519 aa), MESIL_RS10965 (WP_013158598.1, 282 aa), MESIL_RS16510 (WP_013159616.1, 272 aa)
  3-methyl-2-oxobutanoate + acetyl-CoA + H2O = (2S)-2-isopropylmalate + CoA + H(+)
- LeuC, 3-isopropylmalate dehydratase large subunit (COG0065; EC 4.2.1.33): MESIL_RS02255 (WP_013156988.1, 423 aa), MESIL_RS08065 (WP_013158055.1, 474 aa)
  (2R,3S)-3-isopropylmalate = (2S)-2-isopropylmalate
- LeuD, 3-isopropylmalate dehydratase small subunit (COG0066; EC 4.2.1.33): MESIL_RS02250 (WP_013156987.1, 166 aa), MESIL_RS08055 (WP_013158053.1, 201 aa)
  (2R,3S)-3-isopropylmalate = (2S)-2-isopropylmalate
- IlvE, Branched-chain amino acid aminotransferase (COG0115; EC 2.6.1.42): MESIL_RS00215 (WP_013156597.1, 319 aa), MESIL_RS03355 (WP_013157168.1, 280 aa), MESIL_RS17705 (WP_013159799.1, 274 aa)
  L-leucine + 2-oxoglutarate = 4-methyl-2-oxopentanoate + L-glutamate
- AspB, Alanine aminotransferase (COG0436; EC 2.6.1.2): MESIL_RS10370 (WP_013158485.1, 374 aa), MESIL_RS15185 (WP_013159388.1, 383 aa), MESIL_RS16015 (WP_013159531.1, 384 aa)
  L-alanine + 2-oxoglutarate = pyruvate + L-glutamate
Not found in this genome: TyrB (COG1448)

Pathway or system: Isoleucine, leucine, valine biosynthesis.
